Gluconeogenesis in Sciurus vulgaris

Class: Carbohydrate biosynthesis. Proteins placed by automatic annotation (unreviewed entries).

Member: phosphoenolpyruvate carboxykinase (GTP) (EC 4.1.1.32). Genes: PCK2 (A0A8D2ALH7)
  oxaloacetate + GTP = phosphoenolpyruvate + GDP + CO2 [RHEA:10388]
Member: phosphoenolpyruvate carboxykinase (GTP) (EC 4.1.1.32). Genes: PCK1 (A0A8D2ARX5)
  oxaloacetate + GTP = phosphoenolpyruvate + GDP + CO2 [RHEA:10388]
  L-seryl-[protein] + GTP = O-phospho-L-seryl-[protein] + GDP + H(+) [RHEA:64020]
Member: fructose-bisphosphatase (EC 3.1.3.11). Genes: FBP2 (A0A8D2AW92), FBP1 (A0A8D2CN57)
  beta-D-fructose 1,6-bisphosphate + H2O = beta-D-fructose 6-phosphate + phosphate [RHEA:11064]
Member: glucose-6-phosphatase (EC 3.1.3.9). Genes: G6PC1 (A0A8D2ATM8), G6PC2 (A0A8D2DSC7)
  D-glucose 6-phosphate + H2O = D-glucose + phosphate [RHEA:16689]
Member: triose-phosphate isomerase (EC 5.3.1.1); methylglyoxal synthase (EC 4.2.3.3). Genes: TPI1 (A0A8D2DHZ4)
  D-glyceraldehyde 3-phosphate = dihydroxyacetone phosphate [RHEA:18585]
  dihydroxyacetone phosphate = methylglyoxal + phosphate [RHEA:17937]
Member: pyruvate carboxylase (EC 6.4.1.1). Genes: PC (A0A8D2B1T4)
  hydrogencarbonate + pyruvate + ATP = oxaloacetate + ADP + phosphate + H(+) [RHEA:20844]
Other members. Genes: PCK2 (A0A8D2AHJ7), G6PC3 (A0A8D2API3)
